Organism: Limnohabitans parvus II-B4. Proteins placed by automatic annotation (unreviewed entries).

Sub-pathway: L-valine from pyruvate
Step 1 of 4: acetolactate synthase (EC 2.2.1.6). Genes: B9Z37_02170 (A0A315EBQ9), B9Z37_02165 (A0A315EFL6)
  2 pyruvate + H(+) = (2S)-2-acetolactate + CO2 [RHEA:25249]
Step 2 of 4: ketol-acid reductoisomerase (NADP(+)) (EC 1.1.1.86); ketol-acid reductoisomerase [NAD(P)(+)] (EC 1.1.1.383). Genes: ilvC (B9Z37_02160, A0A315EHR0)
  (2R)-2,3-dihydroxy-3-methylbutanoate + NADP(+) = (2S)-2-acetolactate + NADPH + H(+) [RHEA:22068]
  (2R,3R)-2,3-dihydroxy-3-methylpentanoate + NADP(+) = (S)-2-ethyl-2-hydroxy-3-oxobutanoate + NADPH + H(+) [RHEA:13493]
Step 3 of 4: dihydroxy-acid dehydratase (EC 4.2.1.9). Genes: ilvD (B9Z37_00785, A0A315EH73)
  (2R)-2,3-dihydroxy-3-methylbutanoate = 3-methyl-2-oxobutanoate + H2O [RHEA:24809]
  (2R,3R)-2,3-dihydroxy-3-methylpentanoate = (S)-3-methyl-2-oxopentanoate + H2O [RHEA:27694]
Step 4 of 4: branched-chain-amino-acid transaminase (EC 2.6.1.42). Genes: ilvE (B9Z37_06230, A0A315E8A0)
  L-valine + 2-oxoglutarate = 3-methyl-2-oxobutanoate + L-glutamate [RHEA:24813]
  L-leucine + 2-oxoglutarate = 4-methyl-2-oxopentanoate + L-glutamate [RHEA:18321]
  L-isoleucine + 2-oxoglutarate = (S)-3-methyl-2-oxopentanoate + L-glutamate [RHEA:24801]

Pathway: L-valine biosynthesis (amino-acid biosynthesis) in Limnohabitans parvus II-B4.
